Tetrahydrofolate interconversion in Bacillus fungorum

Class: One-carbon metabolism. Proteins placed by automatic annotation (unreviewed entries).

Member: glycine hydroxymethyltransferase (EC 2.1.2.1). Genes: glyA (CO726_08745, A0A2G6QF49)
  (6R)-5,10-methylene-5,6,7,8-tetrahydrofolate + glycine + H2O = (6S)-5,6,7,8-tetrahydrofolate + L-serine [RHEA:15481]
Member: formate--tetrahydrofolate ligase (EC 6.3.4.3). Genes: fhs (CO726_19165, A0A2G6QAG0)
  (6S)-5,6,7,8-tetrahydrofolate + formate + ATP = (6R)-10-formyltetrahydrofolate + ADP + phosphate [RHEA:20221]
Member: methenyltetrahydrofolate cyclohydrolase (EC 3.5.4.9); methylenetetrahydrofolate dehydrogenase (NADP(+)) (EC 1.5.1.5). Genes: folD (CO726_01125, A0A2G6QJC4)
  (6R)-5,10-methenyltetrahydrofolate + H2O = (6R)-10-formyltetrahydrofolate + H(+) [RHEA:23700]
  (6R)-5,10-methylene-5,6,7,8-tetrahydrofolate + NADP(+) = (6R)-5,10-methenyltetrahydrofolate + NADPH [RHEA:22812]
Other members. Genes: CO726_00685 (A0A2G6QJ27)
